CTP biosynthesis via de novo pathway in Streptococcus infantis ATCC 700779

Class: Pyrimidine metabolism. Proteins placed by automatic annotation (unreviewed entries).

Sub-pathway: UDP from UMP (UMPK route)
Step 1 of 1: UMP kinase (EC 2.7.4.22). Genes: pyrH (HMPREF9423_1015, E8K0K2)
  UMP + ATP = UDP + ADP [RHEA:24400]

Sub-pathway: CTP from UDP
Step 2 of 2: CTP synthase (glutamine hydrolyzing) (EC 6.3.4.2). Genes: pyrG (HMPREF9423_0310, E8JYE4)
  UTP + L-glutamine + ATP + H2O = CTP + L-glutamate + ADP + phosphate + 2 H(+) [RHEA:26426]
  UTP + NH4(+) + ATP = CTP + ADP + phosphate + 2 H(+) [RHEA:16597]
  L-glutamine + H2O = L-glutamate + NH4(+) [RHEA:15889]
